2741495.3 (emmamglass/ProbioticsAndWomensHealth): Nicotinate and nicotinamide metabolism
Organism: Sphingomonas hominis
15 reactions and 25 genes.
The model file names no subsystems; reactions are grouped by the subsystem or pathway that their identifiers have in BiGG, VMH, KEGG or MetaCyc, so a group may be only a fragment of its pathway.
Identifiers like smy:BJP26_01280 are KEGG genes, often of other species, which seem to stand in for this genome's matching genes.

1. Nad(P)(+) Transhydrogenase (B-Specific) (rxn32580_c), EC 1.6.1.1, 1.6.1.2, 1.6.1.3
   NAD + NADPH ⇌ NADH + NADP  (cytosol)
   Genes: smy:BJP26_01280 or sphf:DM480_07945 or snj:A7E77_05725

2. L-Aspartate Oxidase (rxn20003_c), EC 1.4.3.16
   O2 + L-Aspartate → H2O2 + Iminoaspartate  (cytosol)
   Genes: snj:A7E77_06455

3. Quinolinate Synthase (rxn20661_c), EC 2.5.1.72
   Glycerone-phosphate + Iminoaspartate → 2 H2O + Phosphate + H+ + Quinolinate  (cytosol)
   Genes: saga:M5M_19155 or snj:A7E77_12975

4. Rxnbwi-19.X (rxn38696_c), EC 2.7.1.23
   ATP + NAD ⇌ NADP + ADP + H+  (cytosol)
   Genes: actn:L083_6440 or stax:MC45_00500

5. NAD diphosphatase (rxn38181_c), EC 3.6.1.22, 3.6.1.9
   H2O + NAD → AMP + 2 H+ + Nicotinamide ribonucleotide  (cytosol)
   Genes: span:AWL63_00875 or mpa:MAP_3299c or sphf:DM480_14555

6. Nicotinamide-D-ribonucleotide amidohydrolase (rxn01669_c), EC 3.5.1.42
   Nicotinamide ribonucleotide + H2O ⇌ NH3 + Nicotinate ribonucleotide  (cytosol)
   Genes: cdiv:CPM_0785 or span:AWL63_14085

7. Nicotinate Phosphoribosyltransferase (rxn31946_c), EC 2.4.2.11
   PPi + Nicotinate ribonucleotide ⇌ PRPP + Niacin  (cytosol)
   Genes: aaxa:NCTC10138_01451 or snj:A7E77_12705

8. nicotinate:cytochrome 6-oxidoreductase (hydroxylating) (rxn16315_c), EC 1.17.2.1
   Niacin + 2 Ferricytochrome + H2O ⇌ 2 Ferrocytochrome + 6-Hydroxynicotinate + 2 H+  (cytosol)
   Genes: mtea:DK419_12575 or ado:A6F68_00953

9. Nicotinamidase (rxn38280_c), EC 3.5.1.19, 3.5.1.4
   Nicotinamide + H2O ⇌ NH3 + Niacin  (cytosol)
   Genes: stax:MC45_17340 or top:TOPB45_0407

10. Deamino-NAD+ nucleotidohydrolase (rxn02154_c), EC 3.6.1.22, 3.6.1.9
   Deamido-NAD + H2O ⇌ AMP + 2 H+ + Nicotinate ribonucleotide  (cytosol)
   Genes: span:AWL63_00875 or mpa:MAP_3299c or sphf:DM480_14555

11. Nicotinate D-ribonucleotide phosphohydrolase (rxn02400_c), EC 3.1.3.5
   H2O + Nicotinate ribonucleotide → Nicotinate D-ribonucleoside + Phosphate  (cytosol)
   Genes: spau:DRN02_001655 or fpla:A4U99_16375

12. Atp:Nicotinamide-Nucleotide Adenylyltransferase, Nucleus (rxn35310_c), EC 2.7.7.1, 2.7.7.18
   ATP + Nicotinate ribonucleotide → PPi + Deamido-NAD  (cytosol)
   Genes: sphb:EP837_01681 or gdj:Gdia_1083

13. Nad(+) Synthase (Glutamine-Hydrolysing) (rxn33083_c), EC 6.3.5.1
   H2O + ATP + L-Glutamine + Deamido-NAD → NAD + PPi + AMP + L-Glutamate + 2 H+  (cytosol)
   Genes: snj:A7E77_02170 or lhk:LHK_01269

14. Nicotinamide ribonucleotide phosphohydrolase (rxn30860_c), EC 3.1.3.5
   H2O + Nicotinamide ribonucleotide ⇌ N-Ribosylnicotinamide + Phosphate  (cytosol)
   Genes: spau:DRN02_001655 or fpla:A4U99_16375

15. Atp:Nicotinamide-Nucleotide Adenylyltransferase, Nucleus (rxn35311_c), EC 2.7.7.1, 2.7.7.18
   ATP + Nicotinamide ribonucleotide ⇌ NAD + PPi  (cytosol)
   Genes: sphb:EP837_01681 or gdj:Gdia_1083